Alternate Carbon Metabolism in Actinomyces hordeovulneris DSM 20732
Subsystem of EMBL GEMs Actinomyces hordeovulneris DSM 20732, a genome-scale metabolic model of Actinomyces hordeovulneris DSM 20732. It holds 61 reactions and 50 genes.
The model file names no subsystems; reactions are grouped by the subsystem or pathway that their identifiers have in BiGG, VMH, KEGG or MetaCyc, so a group may be only a fragment of its pathway.

1. S-Propane-1,2-diol facilitated transport (12PPDt)
   (S)-Propane-1,2-diol [extracellular space] <-> (S)-Propane-1,2-diol [cytosol]

2. Arabinose-5-phosphate isomerase (A5PISO), EC 5.3.1.13
   D-Ribulose 5-phosphate <-> D-Arabinose 5-phosphate  (cytosol)

3. N-Acetylneuraminate lyase (ACNML), EC 4.1.3.3
   N-Acetylneuraminate -> N-Acetyl-D-mannosamine + Pyruvate  (cytosol)

4. N-acetyl-D-mannosamine kinase (AMANK), EC 2.7.1.60
   N-Acetyl-D-mannosamine + ATP -> N-Acetyl-D-mannosamine 6-phosphate + ADP + H+  (cytosol)

5. N-acetylmannosamine 6-phosphate epimerase (AMANAPEr), EC 5.1.3.9
   N-Acetyl-D-mannosamine 6-phosphate <-> N-Acetyl-D-glucosamine 6-phosphate  (cytosol)
   Genes: WP_073824063.1

6. N-acetylglucosamine-6-phosphate deacetylase (AGDC), EC 3.5.1.25
   N-Acetyl-D-glucosamine 6-phosphate + H2O -> Acetate + D-Glucosamine 6-phosphate  (cytosol)
   Genes: WP_073824374.1

7. Glucosamine-6-phosphate deaminase (G6PDA), EC 3.5.99.6
   D-Glucosamine 6-phosphate + H2O -> D-Fructose 6-phosphate + Ammonium  (cytosol)
   Genes: WP_073824232.1 or WP_073825894.1

8. D-fructose 6-phosphate phosphatase (F6PP)
   D-Fructose 6-phosphate + H2O -> D-Fructose + Phosphate  (cytosol)
   Genes: WP_073825746.1

9. Hexokinase (D-fructose:ATP) (HEX7), EC 2.7.1.4
   ATP + D-Fructose -> ADP + D-Fructose 6-phosphate + H+  (cytosol)
   Genes: WP_073826134.1

10. Mannose-6-phosphate isomerase (MAN6PI), EC 5.3.1.8
   D-Mannose 6-phosphate <-> D-Fructose 6-phosphate  (cytosol)
   Genes: WP_073825250.1

11. Xylose isomerase (XYLI2), EC 5.3.1.5
   D-Glucose <-> D-Fructose  (cytosol)
   Genes: WP_073823366.1

12. Alcohol dehydrogenase (glycerol) (ALCD19), EC 1.1.1.72
   D-Glyceraldehyde + H+ + Nicotinamide adenine dinucleotide - reduced <-> Glycerol + Nicotinamide adenine dinucleotide  (cytosol)
   Genes: WP_073824733.1

13. Glycerol kinase (GLYK), EC 2.7.1.30
   ATP + Glycerol -> ADP + Glycerol 3-phosphate + H+  (cytosol)
   Genes: WP_073824940.1

14. Glycerol-3-phosphate dehydrogenase (NADP) (G3PD2), EC 1.1.1.94
   Glycerol 3-phosphate + Nicotinamide adenine dinucleotide phosphate <-> Dihydroxyacetone phosphate + H+ + Nicotinamide adenine dinucleotide phosphate - reduced  (cytosol)
   Genes: WP_073823489.1

15. Tagatose-bisphosphate aldolase (TGBPA), EC 4.1.2.40
   D-Tagatose 1,6-biphosphate <-> Dihydroxyacetone phosphate + Glyceraldehyde 3-phosphate  (cytosol)
   Genes: WP_073825871.1 and WP_073825898.1

16. Glycerol-3-phosphatase (G3PT), EC 3.1.3.21
   Glycerol 3-phosphate + H2O -> Glycerol + Phosphate  (cytosol)
   Genes: WP_073825746.1 or WP_084542607.1

17. Arginine deiminase (ARGDr), EC 3.5.3.6
   L-Arginine + H2O -> L-Citrulline + Ammonium  (cytosol)
   Genes: WP_073825591.1

18. 3,5-cyclic-nucleotide phosphodiesterase (CDGUNPD)
   H2O + Cyclic diguanosine monophosphate -> H+ + 5-Phosphoguanylyl(3->5)guanosine  (cytosol)
   Genes: WP_073824590.1 or WP_073825675.1 or WP_084542781.1

19. D(-)-tartrate dehydratase (DTARTD), EC 4.2.1.81
   D-tartrate -> H2O + Oxaloacetate  (cytosol)
   Genes: WP_073822536.1

20. Beta-fructofuranosidase (FFSD), EC 3.2.1.26
   H2O + Sucrose 6-phosphate -> D-Fructose + D-Glucose 6-phosphate  (cytosol)

21. Phosphoglucomutase (PGMT), EC 5.4.2.5
   D-Glucose 1-phosphate <-> D-Glucose 6-phosphate  (cytosol)
   Genes: WP_073822875.1 or WP_073825282.1

22. Alpha,alpha-trehalose-phosphate synthase (UDP-forming) (TRE6PS), EC 2.4.1.15
   D-Glucose 6-phosphate + UDPglucose -> H+ + Alpha,alpha'-Trehalose 6-phosphate + UDP  (cytosol)
   Genes: WP_073824296.1

23. Trehalose-6-phosphate hydrolase (TRE6PH), EC 3.2.1.93
   H2O + Alpha,alpha'-Trehalose 6-phosphate -> D-Glucose 6-phosphate + D-Glucose  (cytosol)
   Genes: WP_084542680.1

24. Trehalose-phosphatase (TRE6PP), EC 3.1.3.12
   H2O + Alpha,alpha'-Trehalose 6-phosphate -> Phosphate + Trehalose  (cytosol)
   Genes: WP_073824298.1

25. Maltose trehalose isomerase (MTI), EC 5.4.99.16
   Trehalose <-> Maltose  (cytosol)
   Genes: WP_073824396.1 or WP_073824398.1

26. Amylomaltase (maltotriose) (AMALT1), EC 2.4.1.25
   Maltose + Maltotriose -> D-Glucose + Maltotetraose  (cytosol)
   Genes: WP_073823533.1

27. Amylomaltase (maltotetraose) (AMALT2), EC 2.4.1.25
   Maltose + Maltotetraose -> D-Glucose + Maltopentaose  (cytosol)
   Genes: WP_073823533.1

28. Amylomaltase (maltopentaose) (AMALT3), EC 2.4.1.25
   Maltose + Maltopentaose -> D-Glucose + Maltohexaose  (cytosol)
   Genes: WP_073823533.1

29. Amylomaltase (maltohexaose) (AMALT4), EC 2.4.1.25
   Maltose + Maltohexaose -> D-Glucose + Maltoheptaose  (cytosol)
   Genes: WP_073823533.1

30. Maltodextrin glucosidase (maltoheptaose) (MLTG5), EC 3.2.1.20
   H2O + Maltoheptaose -> D-Glucose + Maltohexaose  (cytosol)
   Genes: WP_073825299.1 or WP_073826177.1

31. Maltodextrin glucosidase (maltohexaose) (MLTG4), EC 3.2.1.20
   H2O + Maltohexaose -> D-Glucose + Maltopentaose  (cytosol)
   Genes: WP_073825299.1 or WP_073826177.1

32. Maltodextrin glucosidase (maltopentaose) (MLTG3), EC 3.2.1.74
   H2O + Maltopentaose -> D-Glucose + Maltotetraose  (cytosol)
   Genes: WP_073825299.1 or WP_073826177.1

33. Maltodextrin glucosidase (maltotetraose) (MLTG2)
   H2O + Maltotetraose -> D-Glucose + Maltotriose  (cytosol)
   Genes: WP_073825299.1 or WP_073826177.1

34. Maltodextrin glucosidase (maltotriose) (MLTG1), EC 3.2.1.20
   H2O + Maltotriose -> D-Glucose + Maltose  (cytosol)
   Genes: WP_073825299.1 or WP_073826177.1

35. Maltodextrin phosphorylase (maltopentaose) (MLTP1), EC 2.4.1.1
   Maltopentaose + Phosphate <-> D-Glucose 1-phosphate + Maltotetraose  (cytosol)
   Genes: WP_073826197.1

36. Maltodextrin phosphorylase (maltohexaose) (MLTP2), EC 2.4.1.1
   Maltohexaose + Phosphate <-> D-Glucose 1-phosphate + Maltopentaose  (cytosol)
   Genes: WP_073826197.1

37. Maltodextrin phosphorylase (maltoheptaose) (MLTP3), EC 2.4.1.1
   Maltoheptaose + Phosphate <-> D-Glucose 1-phosphate + Maltohexaose  (cytosol)
   Genes: WP_073826197.1

38. UDPglucose--hexose-1-phosphate uridylyltransferase (UGLT), EC 2.7.7.12
   Alpha-D-Galactose 1-phosphate + UDPglucose <-> D-Glucose 1-phosphate + UDPgalactose  (cytosol)
   Genes: WP_073822615.1

39. UDPglucose 4-epimerase (UDPG4E), EC 5.1.3.2
   UDPglucose <-> UDPgalactose  (cytosol)
   Genes: WP_073823953.1 or WP_073823975.1

40. Fructose-1-phosphate kinase (FRUK), EC 2.7.1.56
   ATP + D-Fructose 1-phosphate -> ADP + D-Fructose 1,6-bisphosphate + H+  (cytosol)
   Genes: WP_073825278.1

41. A-galactosidase (melibiose) (GALS3), EC 3.2.1.22
   H2O + Melibiose -> D-Galactose + D-Glucose  (cytosol)
   Genes: WP_073825096.1 or WP_073826177.1

42. Galactokinase (GALKr), EC 2.7.1.6
   ATP + D-Galactose <-> ADP + Alpha-D-Galactose 1-phosphate + H+  (cytosol)
   Genes: WP_073822616.1 or WP_073824420.1

43. Ketoinositol reductase (INOSR)
   Myo-Inositol + Nicotinamide adenine dinucleotide phosphate <-> H+ + Nicotinamide adenine dinucleotide phosphate - reduced + 2-Inosose  (cytosol)

44. B-galactosidase (LACZ), EC 3.2.1.23
   H2O + Lactose -> D-Galactose + D-Glucose  (cytosol)
   Genes: WP_073823455.1 or WP_073824835.1 or WP_084542739.1

45. 2-methylcitrate dehydratase (MCITD), EC 4.2.1.79
   2-Methylcitrate -> Cis-2-Methylaconitate + H2O  (cytosol)

46. 2-methylisocitrate dehydratase (MICITDr), EC 4.2.1.99
   Cis-2-Methylaconitate + H2O <-> Methylisocitrate  (cytosol)
   Genes: WP_073823232.1

47. 2-Oxobutanoate formate lyase (OBTFL), EC 2.3.1.54
   2-Oxobutanoate + Coenzyme A -> Formate + Propanoyl-CoA  (cytosol)
   Genes: WP_073823216.1 or (WP_073823216.1 and WP_073823323.1)

48. Pyruvate synthase (POR3b)
   2-Oxobutanoate + Coenzyme A + Ferredoxin (oxidized form 4:2) <-> CO2 + H+ + Propanoyl-CoA + Ferredoxin (reduced form 4:2)  (cytosol)

49. Phosphofructokinase (PFK_2), EC 2.7.1.56
   ATP + D-Tagatose 6-phosphate -> ADP + H+ + D-Tagatose 1,6-biphosphate  (cytosol)
   Genes: WP_073822566.1 or (WP_073825871.1 and WP_073825898.1)

50. Phosphoglycolate phosphatase (PGLYCP), EC 3.1.3.18
   2-Phosphoglycolate + H2O -> Glycolate + Phosphate  (cytosol)
   Genes: WP_073822875.1

51. Phosphomannomutase (PMANM), EC 5.4.2.8
   D-Mannose 1-phosphate <-> D-Mannose 6-phosphate  (cytosol)
   Genes: WP_073822491.1 or WP_073822657.1

52. Mannose 6-phosphate phosphatase (MN6PP)
   H2O + D-Mannose 6-phosphate -> D-Mannose + Phosphate  (cytosol)
   Genes: WP_073822768.1 or WP_073825746.1

53. Hexokinase (D-mannose:ATP) (HEX4), EC 2.7.1.7
   ATP + D-Mannose -> ADP + H+ + D-Mannose 6-phosphate  (cytosol)

54. Phosphopentomutase (PPM), EC 5.4.2, 5.4.2.2, 5.4.2.7
   Alpha-D-Ribose 1-phosphate <-> Alpha-D-Ribose 5-phosphate  (cytosol)

55. Ribose 5-phosphate phosphatase (R5PP)
   H2O + Alpha-D-Ribose 5-phosphate -> Phosphate + D-Ribose  (cytosol)
   Genes: WP_073825746.1

56. Ribokinase (RBK), EC 2.7.1.15
   ATP + D-Ribose -> ADP + H+ + Alpha-D-Ribose 5-phosphate  (cytosol)
   Genes: WP_073825455.1

57. Phosphopentomutase 2 (deoxyribose) (PPM2), EC 5.4.2.7
   2-Deoxy-D-ribose 1-phosphate <-> 2-Deoxy-D-ribose 5-phosphate  (cytosol)

58. Deoxyribose-phosphate aldolase (DRPA), EC 4.1.2.4
   2-Deoxy-D-ribose 5-phosphate -> Acetaldehyde + Glyceraldehyde 3-phosphate  (cytosol)
   Genes: WP_073822655.1

59. Sucrose hydrolyzing enzyme (SUCR), EC 3.2.1.48
   H2O + Sucrose -> D-Fructose + D-Glucose  (cytosol)

60. Xylose isomerase (XYLI1), EC 5.3.1.5
   D-Xylose <-> D-Xylulose  (cytosol)
   Genes: WP_073823366.1

61. Xylulokinase (XYLK), EC 2.7.1.17
   ATP + D-Xylulose -> ADP + H+ + D-Xylulose 5-phosphate  (cytosol)
   Genes: WP_073823368.1